MapMan bin: RNA biosynthesis > RNA polymerase II-dependent transcription > transcription initiation
Species: Marchantia polymorpha
Database: MapMan bin assignment (MapMan store resource 538)
Identifier: 15.3.3
Parent bin: RNA biosynthesis > RNA polymerase II-dependent transcription
Child terms with annotated genes: RNA biosynthesis > RNA polymerase II-dependent transcription > transcription initiation > TFIIa basal transcription factor heterodimer (3); RNA biosynthesis > RNA polymerase II-dependent transcription > transcription initiation > basal transcription factor (TFIIb) (1); RNA biosynthesis > RNA polymerase II-dependent transcription > transcription initiation > TFIIe basal transcription factor heterodimer (2); RNA biosynthesis > RNA polymerase II-dependent transcription > transcription initiation > TFIIf basal transcription factor heterodimer (2); RNA biosynthesis > RNA polymerase II-dependent transcription > transcription initiation > TFIIh basal transcription factor complex (12); RNA biosynthesis > RNA polymerase II-dependent transcription > transcription initiation > TATA box-binding protein (TBP) regulation (3); RNA biosynthesis > RNA polymerase II-dependent transcription > transcription initiation > SNAP snRNA transcription factor complex (3)

RNA biosynthesis > RNA polymerase II-dependent transcription > transcription initiation > TFIIa basal transcription factor heterodimer (3):
mapoly0012s0108, mapoly0067s0078, mapoly0112s0032

RNA biosynthesis > RNA polymerase II-dependent transcription > transcription initiation > basal transcription factor (TFIIb) (1):
- mapoly0118s0029

RNA biosynthesis > RNA polymerase II-dependent transcription > transcription initiation > TFIIe basal transcription factor heterodimer (2):
- mapoly0046s0071
- mapoly0033s0069

RNA biosynthesis > RNA polymerase II-dependent transcription > transcription initiation > TFIIf basal transcription factor heterodimer (2):
- mapoly0019s0153
- mapoly0105s0015

RNA biosynthesis > RNA polymerase II-dependent transcription > transcription initiation > TFIIh basal transcription factor complex (12):
- mapoly0001s0195
- mapoly0005s0033
- mapoly0009s0093
- mapoly0025s0086
- mapoly0037s0100
- mapoly0044s0012
- mapoly0047s0044
- mapoly0059s0089
- mapoly0063s0044
- mapoly0063s0076
- mapoly0088s0021
- mapoly0138s0006

RNA biosynthesis > RNA polymerase II-dependent transcription > transcription initiation > TATA box-binding protein (TBP) regulation (3):
- mapoly0001s0028
- mapoly0038s0059
- mapoly0053s0055

RNA biosynthesis > RNA polymerase II-dependent transcription > transcription initiation > SNAP snRNA transcription factor complex (3):
- mapoly0001s0311
- mapoly0028s0050
- mapoly0061s0069
